Target: 2510039O18Rikl
Organism: Rattus norvegicus (translated from human by orthology)
Evidence: text mining, prediction, high-throughput screens or automatic expansion of pathway diagrams; not curated as such by hand
Identifier: A0A8I5ZM35

Text-mined or predicted regulation:
1. A6HC66 regulates transcription of 2510039O18Rikl [HTRIdb, PAZAR, DoRothEA confidence D; PMID 19828020]
2. Ets1 regulates transcription of 2510039O18Rikl [PAZAR, DoRothEA confidence D; PMID 20019798]
3. Mitf regulates transcription of 2510039O18Rikl [PAZAR, DoRothEA confidence D; PMID 21258399]
4. Transcription factors without a cited paper, each regulates transcription of 2510039O18Rikl: Foxa1, Gata3, Hnf4a [PAZAR, DoRothEA confidence D]